Heme O biosynthesis in Neoluteolibacter luteus

Class: Porphyrin-containing compound metabolism. Proteins placed by automatic annotation (unreviewed entries).

Sub-pathway: heme O from protoheme
Step 1 of 1: heme o synthase (EC 2.5.1.141). Genes: cyoE (HHL09_01775, A0A858RT20)
  heme b + (2E,6E)-farnesyl diphosphate + H2O = Fe(II)-heme o + diphosphate [RHEA:28070]
